# Homologous recombination - Apis dorsata (giant honeybee)
KEGG pathway adr03440
Organism: Apis dorsata (giant honeybee) (Eukaryotes > Animals > Insects > Hymenoptera)
Genes are placed on KEGG's reference pathway by orthology. The organism may not use every step.
Only part of this genome's gene assignments is listed here.
Class: Genetic Information Processing > Replication and repair

Interactions and regulation (reference wiring, genes placed by orthology):
  tefu phosphorylates 102674685 [BRCA1].
  102674685 [BRCA1] binds 102674201 [BRIP1] and 102673868 [BARD1].
  102674685 [BRCA1] is linked to 102678244 [BRCA2] and Sem1 (relation type not given).
  102674201 [BRIP1] binds mus101.
  102678244 [BRCA2] binds Sem1.
  rad50 binds mre11.
  rad50 is linked to nbs (relation type not given).
  102671161 [BABAM] binds 102673766 [BRE] and 102673633 [BRCC3].

Genes:
  PNPase (102675459): polyribonucleotide nucleotidyltransferase [K00962; EC 2.7.7.8]
  Cdk1 (102674674): cyclin-dependent kinase 1 [K02087; EC 2.7.11.22, 2.7.11.23]
  102680386: cyclin-dependent kinase 2-like [K02206; EC 2.7.11.22]
  Mcm5 (102672727): DNA replication licensing factor MCM5 [K02209; EC 5.6.2.3]
  Mcm7 (102674274): DNA replication licensing factor MCM7 [K02210; EC 5.6.2.3]
  dpa (102680912): DNA replication licensing factor MCM4 [K02212; EC 5.6.2.3]
  grp (102678330): serine\/threonine-protein kinase grp [K02216; EC 2.7.11.1]
  DNApol-delta (102681813): DNA polymerase delta subunit 1 [K02327; EC 2.7.7.7]
  Mcm2 (102679984): DNA replication licensing factor MCM2 [K02540; EC 5.6.2.3]
  Mcm3 (102676950): DNA replication licensing factor MCM3 [K02541; EC 5.6.2.3]
  Mcm6 (102678445): DNA replication licensing factor MCM6 [K02542; EC 5.6.2.3]
  102680603: cell cycle checkpoint protein [K02830; EC 3.1.11.2]
  mtSSB (102670583): single-strand DNA-binding protein [K03111]
  102673627: DNA polymerase delta subunit 3 [K03504]
  102676889: DNA repair protein RAD51 [K04482]
  tefu (102674762): serine-protein kinase ATM [K04728; EC 2.7.11.1]
  102672117: serine\/threonine-protein kinase atr [K06640; EC 2.7.11.1]
  102677249: ovarian-specific serine\/threonine-protein kinase Lok-like [K06641; EC 2.7.11.1]
  Rad17 (102675094): cell cycle checkpoint protein [K06662]
  RpA-70 (102676066): replication factor A1 [K07466]
  Mlh1 (102674089): DNA mismatch repair protein MLH1 [K08734]
  Msh6 (102672154): DNA mismatch repair protein MSH6 [K08737]
  102678244: breast cancer 2 susceptibility protein [K08775]
  mus81 (102677563): crossover junction endonuclease MUS81 [K08991; EC 3.1.22.-]
  102673784: ubiquitin-conjugating enzyme E2 N [K10580; EC 2.3.2.23]
  HERC2 (102671351): E3 ubiquitin-protein ligase HERC2 [K10595; EC 2.3.2.26]
  102674685: breast cancer type 1 susceptibility protein [K10605; EC 2.3.2.27]
  102678498: E3 ubiquitin-protein ligase RAD18 [K10627; EC 2.3.2.27]
  102676074: E3 ubiquitin-protein ligase RNF8 [K10667; EC 2.3.2.27]
  102673868: BRCA1-associated RING domain protein 1 [K10683]
  Uev1A (102677124): ubiquitin-conjugating enzyme E2 variant [K10704]
  mus101 (102679830): topoisomerase (DNA) II binding protein 1 [K10728]
  RecQ4 (102673396): ATP-dependent DNA helicase Q4 [K10730; EC 5.6.2.4]
  102676744: replication factor A3 [K10740]
  Dna2 (102673132): DNA replication ATP-dependent helicase/nuclease Dna2 [K10742; EC 5.6.2.3, 3.1.-.-]
  DNAlig1 (102670604): DNA ligase 1 [K10747; EC 6.5.1.1, 6.5.1.6, 6.5.1.7]
  mre11 (102674169): double-strand break repair protein MRE11 [K10865]
  rad50 (102679391): DNA repair protein RAD50 [K10866; EC 3.6.-.-]
  nbs (102674668): nibrin [K10867]
  Rad51D (102679250): RAD51-like protein 3 [K10871]
  okr (102676712): DNA repair and recombination protein RAD54 and RAD54-like protein [K10875; EC 5.6.2.-]
  102679670: DNA repair and recombination protein RAD54B [K10877; EC 5.6.2.-]
  Xrcc2 (102680989): DNA-repair protein XRCC2 [K10879]
  102677639: DNA-repair protein XRCC3 [K10880]
  Sem1 (102673007): 26 proteasome complex subunit DSS1 [K10881]
  Blm (102674103): bloom syndrome protein [K10901; EC 5.6.2.4]
  Hus1-like (102674191): HUS1 checkpoint protein [K10903]
  Rad9 (102674646): cell cycle checkpoint control protein RAD9A [K10994; EC 3.1.11.2]
  102677195: histone H2A [K11251]
  His2Av (102679210): histone H2A.V [K11251]
  pds5 (102673379): sister chromatid cohesion protein PDS5 [K11267]
  102680261: histone H1A, sperm-like [K11275]
  102673633: BRCA1/BRCA2-containing complex subunit 3 [K11864; EC 3.4.19.-]
  102673766: BRCA1-A complex subunit BRE [K12173]
  slx1 (102676576): structure-specific endonuclease subunit SLX1 [K15078; EC 3.6.1.-]
  Pif1 (102672756): ATP-dependent DNA helicase PIF1 [K15255; EC 5.6.2.3]
  Gen (102673272): holliday junction resolvase GEN1/YEN1 [K15338; EC 3.1.-.-]
  102674201: fanconi anemia group J protein [K15362; EC 5.6.2.3]
  102671161: BRISC and BRCA1-A complex member 1 [K20776]
  102674756: E3 ubiquitin-protein ligase RNF168 [K20779; EC 2.3.2.31]
  mu2 (102672621): mediator of DNA damage checkpoint protein 1 [K20780]
  102672171: tumor suppressor p53-binding protein 1 [K20915]
  102678292: E3 SUMO-protein ligase NSE2 [K22756; EC 2.3.2.-]
  102672902: fidgetin-like protein 1 [K22766; EC 5.6.2.-]
  SMC5 (102674058): structural maintenance of chromosomes protein 5 [K22803]
  SMC6 (102679079): structural maintenance of chromosomes protein 6 [K22804]
  Nse1 (102678143): non-structural maintenance of chromosomes element 1 [K22817; EC 2.3.2.27]
  102681066: non-structural maintenance of chromosomes element 3 [K22823]
  Nse4 (102676429): non-structural maintenance of chromosomes element 4 [K22825]
